UMP biosynthesis via de novo pathway in Deinococcus hopiensis KR-140

Class: Pyrimidine metabolism. Proteins placed by automatic annotation (unreviewed entries).

Sub-pathway: (S)-dihydroorotate from bicarbonate
Step 1 of 3: carbamoyl-phosphate synthase (glutamine-hydrolyzing) (EC 6.3.5.5); glutaminase (EC 3.5.1.2). Genes: carA (SAMN00790413_02990, A0A1W1VR06)
  hydrogencarbonate + L-glutamine + 2 ATP + H2O = carbamoyl phosphate + L-glutamate + 2 ADP + phosphate + 2 H(+) [RHEA:18633]
  L-glutamine + H2O = L-glutamate + NH4(+) [RHEA:15889]
Step 1 of 3: carbamoyl-phosphate synthase (glutamine-hydrolyzing) (EC 6.3.5.5); carbamoyl-phosphate synthase (ammonia) (EC 6.3.4.16). Genes: carB (SAMN00790413_03006, A0A1W1VR43)
  hydrogencarbonate + L-glutamine + 2 ATP + H2O = carbamoyl phosphate + L-glutamate + 2 ADP + phosphate + 2 H(+) [RHEA:18633]
  hydrogencarbonate + NH4(+) + 2 ATP = carbamoyl phosphate + 2 ADP + phosphate + 2 H(+) [RHEA:18029]
Step 2 of 3: aspartate carbamoyltransferase (EC 2.1.3.2). Genes: pyrB (SAMN00790413_02371, A0A1W1VMX1)
  carbamoyl phosphate + L-aspartate = N-carbamoyl-L-aspartate + phosphate + H(+) [RHEA:20013]
Step 3 of 3: dihydroorotase (EC 3.5.2.3). Genes: pyrC (SAMN00790413_02372, A0A1W1VM09)
  (S)-dihydroorotate + H2O = N-carbamoyl-L-aspartate + H(+) [RHEA:24296]

Sub-pathway: orotate from (S)-dihydroorotate (quinone route)
Step 1 of 1: dihydroorotate dehydrogenase (quinone) (EC 1.3.5.2). Genes: pyrD (SAMN00790413_02379, A0A1W1VMA8)
  (S)-dihydroorotate + a quinone = orotate + a quinol [RHEA:30187]

Sub-pathway: UMP from orotate
Step 1 of 2: orotate phosphoribosyltransferase (EC 2.4.2.10). Genes: pyrE (SAMN00790413_03078, A0A1W1VRQ0)
  orotidine 5'-phosphate + diphosphate = orotate + 5-phospho-alpha-D-ribose 1-diphosphate [RHEA:10380]
Step 2 of 2: orotidine-5'-phosphate decarboxylase (EC 4.1.1.23). Genes: pyrF (SAMN00790413_00940, A0A1W1VC00)
  orotidine 5'-phosphate + H(+) = UMP + CO2 [RHEA:11596]
